Mycolic acid biosynthesis in Jatrophihabitans endophyticus

Class: Lipid metabolism. Proteins placed by automatic annotation (unreviewed entries).

Member: enoyl-[acyl-carrier-protein] reductase (NADH) (EC 1.3.1.9). Genes: SAMN05443575_2929 (A0A1M5N7X9)
  a 2,3-saturated acyl-[ACP] + NAD(+) = a (2E)-enoyl-[ACP] + NADH + H(+) [RHEA:10240]
